Pathway: Phenylalanine, tyrosine and tryptophan biosynthesis - Merops nubicus (carmine bee-eater)
KEGG pathway mnb00400
Organism: Merops nubicus (carmine bee-eater) (Eukaryotes > Animals > Birds > other Telluraves)
Genes are placed on KEGG's reference pathway by orthology. The organism may not use every step.
Class: Metabolism > Amino acid metabolism

[Reactions]
  Phenylpyruvate <=> L-Phenylalanine. L-Phenylalanine + 2-Oxoglutarate <=> Phenylpyruvate + L-Glutamate (R00694, EC 2.6.1.1, 2.6.1.5). Catalysed by tyrosine aminotransferase: TAT (103781000); aspartate aminotransferase, cytoplasmic: GOT1 (103776517); aspartate aminotransferase, mitochondrial: GOT2 (103778577).
  3-(4-Hydroxyphenyl)pyruvate <=> L-Tyrosine. L-Tyrosine + 2-Oxoglutarate <=> 3-(4-Hydroxyphenyl)pyruvate + L-Glutamate (R00734, EC 2.6.1.1, 2.6.1.5). Catalysed by tyrosine aminotransferase: TAT; aspartate aminotransferase, cytoplasmic: GOT1; aspartate aminotransferase, mitochondrial: GOT2.
  L-Phenylalanine => Phenylpyruvate. L-Phenylalanine + H2O + Oxygen <=> Phenylpyruvate + Ammonia + Hydrogen peroxide (R00689, EC 1.4.3.2). Catalysed by L-amino-acid oxidase: IL4I1 (103772568).
  L-Phenylalanine => L-Tyrosine. Tetrahydrobiopterin + L-Phenylalanine + Oxygen <=> Dihydrobiopterin + L-Tyrosine + H2O (R01795, EC 1.14.16.1). Catalysed by phenylalanine-4-hydroxylase: PAH (103773293).
  L-Tyrosine => 3-(4-Hydroxyphenyl)pyruvate. L-Tyrosine + H2O + Oxygen <=> 3-(4-Hydroxyphenyl)pyruvate + Ammonia + Hydrogen peroxide (R00729, EC 1.4.3.2). Catalysed by L-amino-acid oxidase: IL4I1.
